L-glutamine biosynthesis I

Organism: Elaeis guineensis
Source: OilpalmCyc enzyme list, placed on PMN pathways by enzyme name (computationally predicted pathway/genome database)

Identifier: GLNSYN-PWY
Synonyms: L-glutamine - L-glutamate pathway
Pathway class: Ammonia Assimilation; L-glutamine Biosynthesis
Part of: ammonia assimilation cycle I
Linked pathways: L-glutamate -> L-glutamate Biosynthesis
Evidence in the reference record: experimental

Summary (from the reference record of this pathway):
In addition to be a building block for protein synthesis, glutamine, along with glutamate, asparagine, and aspartate are used to transport nitrogen through out the plant, and they represent 70% total free amino acids in Arabidopsis. Nitrogen is first assimilated from the soil into glutamine and glutamate via glutamine synthetase and glutamate synthase, and later into aspartate and asparagine via aspartate aminotransferase and asparagine synthetase. Plants have two types of glutamine synthetase isoenzymes: one located in the cytosol (GS1) and the other in the chloroplast (GS2). The Arabidopsis GS1 is encoded by a small family of five genes, whereas GS2 is encoded by a single gene. GS1 is the major form of glutamine synthetase detected in the root. In leaves, both GS1 and GS2 are abundant. GS1 is induced by sucrose. GS2 is induced by light (indeed phytochrome) and sucrose. The sucrose-inductions of GS1 and GS2 are at both mRNA and enzyme activity levels. In contrast, amino acids (aspartate, asparagine, glutamate and glutamine) were shown to have an antagonistic effect on the sucrose-induction of GS1 and GS2. Thus, the metabolic regulation of GS1 and GS2 in plant is controlled by the relative ratio of carbon versus nitrogen[PMID 10482686].

Reaction steps:
1. ammonium + L-glutamate + ATP => H+ + L-glutamine + ADP + phosphate (EC 6.3.1.2; GLUTAMINESYN-RXN)
   enzyme: glutamine synthetase, encoded by p5.00_sc00103_p0059, p5.00_sc00108_p0043, p5.00_sc00058_p0071, p5.00_sc00140_p0052, p5.00_sc00017_p0082, p5.00_sc00001_p0655, p5.00_sc00004_p0350, p5.00_sc01250_p0001

Genes (8): p5.00_sc00103_p0059, p5.00_sc00108_p0043, p5.00_sc00058_p0071, p5.00_sc00140_p0052, p5.00_sc00017_p0082, p5.00_sc00001_p0655, p5.00_sc00004_p0350, p5.00_sc01250_p0001
